Organism: Toxostoma redivivum. Proteins placed by automatic annotation (unreviewed entries).

Sub-pathway: UDP-alpha-D-glucuronate from UDP-alpha-D-glucose
Step 1 of 1: UDP-glucose 6-dehydrogenase (EC 1.1.1.22). Genes: Ugdh (TOXRED_R05032, A0A7K5JE45)
  UDP-alpha-D-glucose + 2 NAD(+) + H2O = UDP-alpha-D-glucuronate + 2 NADH + 3 H(+) [RHEA:23596]

Pathway: UDP-alpha-D-glucuronate biosynthesis (nucleotide-sugar biosynthesis) in Toxostoma redivivum.
